MapMan bin: Cell cycle organisation > mitosis and meiosis > sister chromatid separation > spindle assembly checkpoint machinery > checkpoint protein (MAD3/BUBR1)
Species: Brassica rapa
Database: MapMan bin assignment (PLAZA 5.0)
Identifier: 13.3.4.5.5
Parent bin: Cell cycle organisation > mitosis and meiosis > sister chromatid separation > spindle assembly checkpoint machinery

Genes assigned to this bin (3):
- BraA02t08500Z
- BraA05t20140Z
- BraA10t45117Z
